Organism: Aerococcus suis. Proteins placed by automatic annotation (unreviewed entries).

Member: non-specific protein-tyrosine kinase (EC 2.7.10.2). Genes: SAMN04487984_0261 (A0A1W1Y3C4)
  L-tyrosyl-[protein] + ATP = O-phospho-L-tyrosyl-[protein] + ADP + H(+) [RHEA:10596]

Pathway: capsule polysaccharide biosynthesis (capsule biogenesis) in Aerococcus suis.
